EMBL GEMs Aliterella atlantica CENA595: Pyrimidine metabolism
Organism: Aliterella atlantica CENA595
3 reactions and 3 genes.
The model file names no subsystems; reactions are grouped by the subsystem or pathway that their identifiers have in BiGG, VMH, KEGG or MetaCyc, so a group may be only a fragment of its pathway.

- CTP + H+ + H2O => Ammonium + UTP in the cytosol. DCTP deaminase (EC 3.5.4.13), encoded by WP_045055362.1.
- H2O + UTP => H+ + Phosphate + UDP in the cytosol. Nucleoside-triphosphatase (UTP) (EC 3.6.1.5), encoded by WP_082065509.1.
- H+ + IDP + Phosphoenolpyruvate => ITP + Pyruvate in the cytosol. Pyruvate kinase(5) (EC 2.7.1.40), encoded by WP_045053746.1.

Genes: WP_045055362.1, WP_082065509.1, WP_045053746.1